Organism: Amycolatopsis vastitatis. Proteins placed by automatic annotation (unreviewed entries).

Sub-pathway: NH(3) and pyruvate from L-alanine
Step 1 of 1: alanine dehydrogenase (EC 1.4.1.1). Genes: ald (CF165_16265, A0A229TAB2)
  L-alanine + NAD(+) + H2O = pyruvate + NH4(+) + NADH + H(+) [RHEA:18405]

Pathway: L-alanine degradation via dehydrogenase pathway (amino-acid degradation) in Amycolatopsis vastitatis.
